One subsystem of ecModel_batch_improved (Yeast-Species-GEMs, ec_Kluyveromyces_marxianus_GEM), a genome-scale metabolic model of Kluyveromyces marxianus: 52 reactions and 7 genes.

- decanoyl-CoA + H2O → CoA + decanoate + H+ in the peroxisome. peroxisomal acyl-CoA thioesterase (EC 3.1.2.2), encoded by W0TCM8_KLUMD.
- H2O + lauroyl-CoA → CoA + H+ + laurate in the peroxisome. peroxisomal acyl-CoA thioesterase (EC 3.1.2.2), encoded by W0TCM8_KLUMD.
- H2O + palmitoyl-CoA → CoA + H+ + palmitate in the peroxisome. peroxisomal acyl-CoA thioesterase (EC 3.1.2.2), encoded by W0TCM8_KLUMD.
- H2O + myristoyl-CoA → CoA + H+ + myristate in the peroxisome. peroxisomal acyl-CoA thioesterase (EC 3.1.2.2), encoded by W0TCM8_KLUMD.
- H2O + stearoyl-CoA → CoA + H+ + stearate in the peroxisome. peroxisomal acyl-CoA thioesterase (EC 3.1.2.2), encoded by W0TCM8_KLUMD.
- H2O + octanoyl-CoA → CoA + H+ + octanoate in the peroxisome. peroxisomal acyl-CoA thioesterase (EC 3.1.2.2), encoded by W0TCM8_KLUMD.
- H+ + NADPH + trans-but-2-enoyl-ACP → NADP(+) + butanoyl-ACP in the mitochondrion. enoyl-ACP reductase (butanoyl-ACP) (EC 1.3.1.104), encoded by W0TD46_KLUMD.
- H+ + NADPH + trans-hex-2-enoyl-ACP → NADP(+) + hexanoyl-ACP in the mitochondrion. enoyl-ACP reductase (hexanoyl-ACP) (EC 1.3.1.104), encoded by W0TD46_KLUMD.
- H+ + NADPH + trans-oct-2-enoyl-ACP → NADP(+) + octanoyl-ACP in the mitochondrion. enoyl-ACP reductase (octanoyl-ACP) (EC 1.3.1.104), encoded by W0TD46_KLUMD.
- H2O + butanoyl-CoA → CoA + H+ + butyrate in the peroxisome. peroxisomal acyl-CoA thioesterase (4:0) (EC 3.1.2.2), encoded by W0TCM8_KLUMD.
- H2O + hexanoyl-CoA → CoA + H+ + hexanoate in the peroxisome. peroxisomal acyl-CoA thioesterase (6:0) (EC 3.1.2.2), encoded by W0TCM8_KLUMD.
- H2O + palmitoleoyl-CoA(4-) → CoA + H+ + palmitoleate in the peroxisome. peroxisomal acyl-CoA thioesterase (16:1) (EC 3.1.2.2), encoded by W0TCM8_KLUMD.
- H2O + oleoyl-CoA → CoA + H+ + oleate in the peroxisome. peroxisomal acyl-CoA thioesterase (18:1) (EC 3.1.2.2), encoded by W0TCM8_KLUMD.
- H+ [endoplasmic reticulum membrane] + 3-oxotetradecanoyl-CoA [endoplasmic reticulum membrane] + NADPH [endoplasmic reticulum membrane] + 7.5689e-05 prot_W0T7P9 [cytoplasm] → NADP(+) [endoplasmic reticulum membrane] + (S)-3-hydroxytetradecanoyl-CoA [endoplasmic reticulum membrane]. B-ketoacyl-CoA reductase ((S)-3-hydroxytetradecanoyl-CoA) (No1), encoded by W0T7P9_KLUMD.
- (S)-3-hydroxytetradecanoyl-CoA [endoplasmic reticulum membrane] + 1.382e-10 prot_W0T8S9 [cytoplasm] → H2O [endoplasmic reticulum membrane] + trans-tetradec-2-enoyl-CoA [endoplasmic reticulum membrane]. B-hydroxyacyl-CoA dehydratase (trans-tetradec-2-enoyl-CoA) (No1), encoded by W0T8S9_KLUMD.
- H+ + NADPH + trans-tetradec-2-enoyl-CoA → myristoyl-CoA + NADP(+) in the endoplasmic reticulum membrane. trans-2-enoyl-CoA reductase (n-C14:0CoA) (EC 1.3.1.93), encoded by W0T472_KLUMD.
- H2O [endoplasmic reticulum membrane] + trans-tetradec-2-enoyl-CoA [endoplasmic reticulum membrane] + 1.382e-10 prot_W0T8S9 [cytoplasm] → (S)-3-hydroxytetradecanoyl-CoA [endoplasmic reticulum membrane]. B-hydroxyacyl-CoA dehydratase (trans-tetradec-2-enoyl-CoA) (reversible) (No1), encoded by W0T8S9_KLUMD.
- H+ [endoplasmic reticulum membrane] + 3-oxopalmitoyl-CoA [endoplasmic reticulum membrane] + NADPH [endoplasmic reticulum membrane] + 7.5689e-05 prot_W0T7P9 [cytoplasm] → NADP(+) [endoplasmic reticulum membrane] + (S)-3-hydroxypalmitoyl-CoA [endoplasmic reticulum membrane]. B-ketoacyl-CoA reductase ((S)-3-hydroxypalmitoyl-CoA) (No1), encoded by W0T7P9_KLUMD.
- (S)-3-hydroxypalmitoyl-CoA [endoplasmic reticulum membrane] + 1.382e-10 prot_W0T8S9 [cytoplasm] → H2O [endoplasmic reticulum membrane] + trans-hexadec-2-enoyl-CoA [endoplasmic reticulum membrane]. B-hydroxyacyl-CoA dehydratase (trans-hexadec-2-enoyl-CoA) (No1), encoded by W0T8S9_KLUMD.
- H+ + NADPH + trans-hexadec-2-enoyl-CoA → palmitoyl-CoA + NADP(+) in the endoplasmic reticulum membrane. trans-2-enoyl-CoA reductase (n-C16:0CoA) (EC 1.3.1.93), encoded by W0T472_KLUMD.
- malonyl-CoA [endoplasmic reticulum membrane] + H+ [endoplasmic reticulum membrane] + palmitoyl-CoA [endoplasmic reticulum membrane] + 3.8052e-05 prot_W0T4N5 [cytoplasm] → CO2 [endoplasmic reticulum membrane] + CoA [endoplasmic reticulum membrane] + 3-oxooctadecanoyl-CoA [endoplasmic reticulum membrane]. elongase II (3-oxooctadecanoyl-CoA) (No1), encoded by W0T4N5_KLUMD.
- H+ [endoplasmic reticulum membrane] + 3-oxooctadecanoyl-CoA [endoplasmic reticulum membrane] + NADPH [endoplasmic reticulum membrane] + 7.5689e-05 prot_W0T7P9 [cytoplasm] → NADP(+) [endoplasmic reticulum membrane] + 3-hydroxyoctadecanoyl-CoA [endoplasmic reticulum membrane]. B-ketoacyl-CoA reductase (3-hydroxyoctadecanoyl-CoA) (No1), encoded by W0T7P9_KLUMD.
- 3-hydroxyoctadecanoyl-CoA [endoplasmic reticulum membrane] + 1.382e-10 prot_W0T8S9 [cytoplasm] → H2O [endoplasmic reticulum membrane] + trans-octadec-2-enoyl-CoA [endoplasmic reticulum membrane]. B-hydroxyacyl-CoA dehydratase (trans-octadec-2-enoyl-CoA) (No1), encoded by W0T8S9_KLUMD.
- H+ + NADPH + trans-octadec-2-enoyl-CoA → stearoyl-CoA + NADP(+) in the endoplasmic reticulum membrane. trans-2-enoyl-CoA reductase (n-C18:0CoA) (EC 1.3.1.93), encoded by W0T472_KLUMD.
- malonyl-CoA + H+ + stearoyl-CoA → pmet_r_2157 in the endoplasmic reticulum membrane. elongase II or III (3-oxoicosanoyl-CoA) (arm), encoded by W0T4N5_KLUMD or W0TBZ3_KLUMD.
- 3.8052e-05 prot_W0T4N5 [cytoplasm] + pmet_r_2157 [endoplasmic reticulum membrane] → CO2 [endoplasmic reticulum membrane] + CoA [endoplasmic reticulum membrane] + 3-oxoicosanoyl-CoA [endoplasmic reticulum membrane]. elongase II or III (3-oxoicosanoyl-CoA) (No1), encoded by W0T4N5_KLUMD.
- H+ [endoplasmic reticulum membrane] + 3-oxoicosanoyl-CoA [endoplasmic reticulum membrane] + NADPH [endoplasmic reticulum membrane] + 7.5689e-05 prot_W0T7P9 [cytoplasm] → NADP(+) [endoplasmic reticulum membrane] + 3-hydroxyicosanoyl-CoA [endoplasmic reticulum membrane]. B-ketoacyl-CoA reductase (3-hydroxyicosanoyl-CoA) (No1), encoded by W0T7P9_KLUMD.
- 3-hydroxyicosanoyl-CoA [endoplasmic reticulum membrane] + 1.382e-10 prot_W0T8S9 [cytoplasm] → H2O [endoplasmic reticulum membrane] + trans-icos-2-enoyl-CoA [endoplasmic reticulum membrane]. B-hydroxyacyl-CoA dehydratase (trans-icos-2-enoyl-CoA) (No1), encoded by W0T8S9_KLUMD.
- H+ + NADPH + trans-icos-2-enoyl-CoA → icosanoyl-CoA + NADP(+) in the endoplasmic reticulum membrane. trans-2-enoyl-CoA reductase (n-C20:0CoA) (EC 1.3.1.93), encoded by W0T472_KLUMD.
- malonyl-CoA + H+ + icosanoyl-CoA → pmet_r_2158 in the endoplasmic reticulum membrane. elongase II or III (3-oxodocosanoyl-CoA) (arm), encoded by W0T4N5_KLUMD or W0TBZ3_KLUMD.
- 3.8052e-05 prot_W0T4N5 [cytoplasm] + pmet_r_2158 [endoplasmic reticulum membrane] → CO2 [endoplasmic reticulum membrane] + CoA [endoplasmic reticulum membrane] + 3-oxodocosanoyl-CoA [endoplasmic reticulum membrane]. elongase II or III (3-oxodocosanoyl-CoA) (No1), encoded by W0T4N5_KLUMD.
- H+ [endoplasmic reticulum membrane] + 3-oxodocosanoyl-CoA [endoplasmic reticulum membrane] + NADPH [endoplasmic reticulum membrane] + 7.5689e-05 prot_W0T7P9 [cytoplasm] → NADP(+) [endoplasmic reticulum membrane] + 3-hydroxydocosanoyl-CoA [endoplasmic reticulum membrane]. B-ketoacyl-CoA reductase (3-hydroxydocosanoyl-CoA) (No1), encoded by W0T7P9_KLUMD.
- 3-hydroxydocosanoyl-CoA [endoplasmic reticulum membrane] + 1.382e-10 prot_W0T8S9 [cytoplasm] → H2O [endoplasmic reticulum membrane] + trans-docos-2-enoyl-CoA [endoplasmic reticulum membrane]. B-hydroxyacyl-CoA dehydratase (trans-docos-2-enoyl-CoA) (No1), encoded by W0T8S9_KLUMD.
- H+ + NADPH + trans-docos-2-enoyl-CoA → docosanoyl-CoA + NADP(+) in the endoplasmic reticulum membrane. trans-2-enoyl-CoA reductase (n-C22:0CoA) (EC 1.3.1.93), encoded by W0T472_KLUMD.
- malonyl-CoA + H+ + docosanoyl-CoA → pmet_r_2159 in the endoplasmic reticulum membrane. elongase II or III (3-oxotetracosanoyl-CoA) (arm), encoded by W0T4N5_KLUMD or W0TBZ3_KLUMD.
- 3.8052e-05 prot_W0T4N5 [cytoplasm] + pmet_r_2159 [endoplasmic reticulum membrane] → CO2 [endoplasmic reticulum membrane] + CoA [endoplasmic reticulum membrane] + 3-oxotetracosanoyl-CoA [endoplasmic reticulum membrane]. elongase II or III (3-oxotetracosanoyl-CoA) (No1), encoded by W0T4N5_KLUMD.
- H+ [endoplasmic reticulum membrane] + 3-oxotetracosanoyl-CoA [endoplasmic reticulum membrane] + NADPH [endoplasmic reticulum membrane] + 7.5689e-05 prot_W0T7P9 [cytoplasm] → NADP(+) [endoplasmic reticulum membrane] + 3-hydroxytetracosanoyl-CoA [endoplasmic reticulum membrane]. B-ketoacyl-CoA reductase (3-hydroxytetracosanoyl-CoA) (No1), encoded by W0T7P9_KLUMD.
- 3-hydroxytetracosanoyl-CoA [endoplasmic reticulum membrane] + 1.382e-10 prot_W0T8S9 [cytoplasm] → H2O [endoplasmic reticulum membrane] + trans-tetracos-2-enoyl-CoA [endoplasmic reticulum membrane]. B-hydroxyacyl-CoA dehydratase (trans-tetracos-2-enoyl-CoA) (No1), encoded by W0T8S9_KLUMD.
- H+ + NADPH + trans-tetracos-2-enoyl-CoA → tetracosanoyl-CoA + NADP(+) in the endoplasmic reticulum membrane. trans-2-enoyl-CoA reductase (n-C24:0CoA) (EC 1.3.1.93), encoded by W0T472_KLUMD.
- malonyl-CoA [endoplasmic reticulum membrane] + H+ [endoplasmic reticulum membrane] + tetracosanoyl-CoA [endoplasmic reticulum membrane] + 3.8052e-05 prot_W0TBZ3 [cytoplasm] → CO2 [endoplasmic reticulum membrane] + CoA [endoplasmic reticulum membrane] + 3-oxohexacosanoyl-CoA [endoplasmic reticulum membrane]. elongase III (3-oxohexacosanoyl-CoA) (No1), encoded by W0TBZ3_KLUMD.
- H+ [endoplasmic reticulum membrane] + 3-oxohexacosanoyl-CoA [endoplasmic reticulum membrane] + NADPH [endoplasmic reticulum membrane] + 7.5689e-05 prot_W0T7P9 [cytoplasm] → NADP(+) [endoplasmic reticulum membrane] + (S)-3-hydroxyhexacosanoyl-CoA [endoplasmic reticulum membrane]. B-ketoacyl-CoA reductase ((S)-3-hydroxyhexacosanoyl-CoA) (No1), encoded by W0T7P9_KLUMD.
- (S)-3-hydroxyhexacosanoyl-CoA [endoplasmic reticulum membrane] + 1.382e-10 prot_W0T8S9 [cytoplasm] → H2O [endoplasmic reticulum membrane] + trans-hexacos-2-enoyl-CoA [endoplasmic reticulum membrane]. B-hydroxyacyl-CoA dehydratase (trans-hexacos-2-enoyl-CoA) (No1), encoded by W0T8S9_KLUMD.
- H+ + NADPH + trans-hexacos-2-enoyl-CoA → NADP(+) + hexacosanoyl-CoA in the endoplasmic reticulum membrane. trans-2-enoyl-CoA reductase (n-C26:0CoA) (EC 1.3.1.93), encoded by W0T472_KLUMD.
- H2O [endoplasmic reticulum membrane] + trans-hexacos-2-enoyl-CoA [endoplasmic reticulum membrane] + 1.382e-10 prot_W0T8S9 [cytoplasm] → (S)-3-hydroxyhexacosanoyl-CoA [endoplasmic reticulum membrane]. B-hydroxyacyl-CoA dehydratase (trans-hexacos-2-enoyl-CoA) (reversible) (No1), encoded by W0T8S9_KLUMD.
- H2O [endoplasmic reticulum membrane] + trans-tetracos-2-enoyl-CoA [endoplasmic reticulum membrane] + 1.382e-10 prot_W0T8S9 [cytoplasm] → 3-hydroxytetracosanoyl-CoA [endoplasmic reticulum membrane]. B-hydroxyacyl-CoA dehydratase (trans-tetracos-2-enoyl-CoA) (reversible) (No1), encoded by W0T8S9_KLUMD.
- 3.8052e-05 prot_W0TBZ3 [cytoplasm] + pmet_r_2159 [endoplasmic reticulum membrane] → CO2 [endoplasmic reticulum membrane] + CoA [endoplasmic reticulum membrane] + 3-oxotetracosanoyl-CoA [endoplasmic reticulum membrane]. elongase II or III (3-oxotetracosanoyl-CoA) (No2), encoded by W0TBZ3_KLUMD.
- H2O [endoplasmic reticulum membrane] + trans-docos-2-enoyl-CoA [endoplasmic reticulum membrane] + 1.382e-10 prot_W0T8S9 [cytoplasm] → 3-hydroxydocosanoyl-CoA [endoplasmic reticulum membrane]. B-hydroxyacyl-CoA dehydratase (trans-docos-2-enoyl-CoA) (reversible) (No1), encoded by W0T8S9_KLUMD.
- 3.8052e-05 prot_W0TBZ3 [cytoplasm] + pmet_r_2158 [endoplasmic reticulum membrane] → CO2 [endoplasmic reticulum membrane] + CoA [endoplasmic reticulum membrane] + 3-oxodocosanoyl-CoA [endoplasmic reticulum membrane]. elongase II or III (3-oxodocosanoyl-CoA) (No2), encoded by W0TBZ3_KLUMD.
- H2O [endoplasmic reticulum membrane] + trans-icos-2-enoyl-CoA [endoplasmic reticulum membrane] + 1.382e-10 prot_W0T8S9 [cytoplasm] → 3-hydroxyicosanoyl-CoA [endoplasmic reticulum membrane]. B-hydroxyacyl-CoA dehydratase (trans-icos-2-enoyl-CoA) (reversible) (No1), encoded by W0T8S9_KLUMD.
- pmet_r_2157 [endoplasmic reticulum membrane] + 3.8052e-05 prot_W0TBZ3 [cytoplasm] → CO2 [endoplasmic reticulum membrane] + CoA [endoplasmic reticulum membrane] + 3-oxoicosanoyl-CoA [endoplasmic reticulum membrane]. elongase II or III (3-oxoicosanoyl-CoA) (No2), encoded by W0TBZ3_KLUMD.
- H2O [endoplasmic reticulum membrane] + trans-octadec-2-enoyl-CoA [endoplasmic reticulum membrane] + 1.382e-10 prot_W0T8S9 [cytoplasm] → 3-hydroxyoctadecanoyl-CoA [endoplasmic reticulum membrane]. B-hydroxyacyl-CoA dehydratase (trans-octadec-2-enoyl-CoA) (reversible) (No1), encoded by W0T8S9_KLUMD.
- H2O [endoplasmic reticulum membrane] + trans-hexadec-2-enoyl-CoA [endoplasmic reticulum membrane] + 1.382e-10 prot_W0T8S9 [cytoplasm] → (S)-3-hydroxypalmitoyl-CoA [endoplasmic reticulum membrane]. B-hydroxyacyl-CoA dehydratase (trans-hexadec-2-enoyl-CoA) (reversible) (No1), encoded by W0T8S9_KLUMD.

Subsystem: Fatty acid elongation